A KEGG organism pathway
Organism: Collimonas fungivorans (Prokaryotes > Bacteria > Betaproteobacteria > Collimonas)
Genes are placed on KEGG's reference pathway by orthology. The organism may not use every step.

Reaction sequence 1
Step 1: Pyruvate + Thiamin diphosphate => 2-(alpha-Hydroxyethyl)thiamine diphosphate. Pyruvate + Thiamin diphosphate <=> 2-(alpha-Hydroxyethyl)thiamine diphosphate + CO2 (R00014, EC 1.2.4.1). Catalysed by pyruvate dehydrogenase E1 component: aceE (CFU_3559).
Step 2: 2-(alpha-Hydroxyethyl)thiamine diphosphate + Enzyme N6-(lipoyl)lysine <=> [Dihydrolipoyllysine-residue acetyltransferase] S-acetyldihydrolipoyllysine + Thiamin diphosphate (R03270, EC 1.2.4.1). Catalysed by pyruvate dehydrogenase E1 component: aceE.
Step 3: [Dihydrolipoyllysine-residue acetyltransferase] S-acetyldihydrolipoyllysine => Acetyl-CoA + Enzyme N6-(dihydrolipoyl)lysine. Acetyl-CoA + Enzyme N6-(dihydrolipoyl)lysine <=> CoA + [Dihydrolipoyllysine-residue acetyltransferase] S-acetyldihydrolipoyllysine (R02569, EC 2.3.1.12). Catalysed by pyruvate dehydrogenase E2 component (dihydrolipoyllysine-residue acetyltransferase): aceF (CFU_3558).
- Alternative to steps 1-3: Pyruvate => Acetyl-CoA. Pyruvate + CoA + NAD+ <=> Acetyl-CoA + CO2 + NADH + H+ (R00209, EC 1.2.1.104). Catalysed by pyruvate dehydrogenase E1 component: aceE; dihydrolipoyl dehydrogenase: odhL (CFU_1754), lpd (CFU_3556); pyruvate dehydrogenase E2 component (dihydrolipoyllysine-residue acetyltransferase): aceF.
Step 4: Enzyme N6-(dihydrolipoyl)lysine <=> Enzyme N6-(lipoyl)lysine. Enzyme N6-(dihydrolipoyl)lysine + NAD+ <=> Enzyme N6-(lipoyl)lysine + NADH + H+ (R07618, EC 1.8.1.4). Catalysed by dihydrolipoyl dehydrogenase: odhL, lpd.

Reaction sequence 2
Step 1: Octanoyl-[acp] => [Lipoyl-carrier protein E2]-N6-octanoyl-L-lysine. Octanoyl-[acp] + Lipoyl-carrier protein E2 <=> [Lipoyl-carrier protein E2]-N6-octanoyl-L-lysine + Acyl-carrier protein (R12427, EC 2.3.1.181). Catalysed by lipoyl(octanoyl) transferase: lipB (CFU_4192).
Step 2: [Lipoyl-carrier protein E2]-N6-octanoyl-L-lysine => Enzyme N6-(dihydrolipoyl)lysine. [Lipoyl-carrier protein E2]-N6-octanoyl-L-lysine + [Fe-S] cluster scaffold protein carrying a [4Fe-4S]2+ cluster + 2 S-Adenosyl-L-methionine + 2 Reduced [2Fe-2S] ferredoxin + 8 H+ <=> Enzyme N6-(dihydrolipoyl)lysine + [Fe-S] cluster scaffold protein + 2 Hydrogen sulfide + 4 Fe2+ + 2 L-Methionine + 2 5'-Deoxyadenosine + 2 Oxidized [2Fe-2S] ferredoxin (R12423, EC 2.8.1.8). Catalysed by lipoyl synthase: lipA (CFU_4191).
Step 3: From the substrate of step 1: Octanoyl-[acp] => [Glycine cleavage system H]-N6-octanoyl-L-lysine. Octanoyl-[acp] + Glycine cleavage system H <=> [Glycine cleavage system H]-N6-octanoyl-L-lysine + Acyl-carrier protein (R12428, EC 2.3.1.181). Catalysed by lipoyl(octanoyl) transferase: lipB.
Step 4: [Glycine cleavage system H]-N6-octanoyl-L-lysine => Dihydrolipoylprotein. [Glycine cleavage system H]-N6-octanoyl-L-lysine + [Fe-S] cluster scaffold protein carrying a [4Fe-4S]2+ cluster + 2 S-Adenosyl-L-methionine + 2 Reduced [2Fe-2S] ferredoxin + 8 H+ <=> Dihydrolipoylprotein + [Fe-S] cluster scaffold protein + 2 Hydrogen sulfide + 4 Fe2+ + 2 L-Methionine + 2 5'-Deoxyadenosine + 2 Oxidized [2Fe-2S] ferredoxin (R12424, EC 2.8.1.8). Catalysed by lipoyl synthase: lipA.

Reaction sequence 3
Step 1: Glycine + Lipoylprotein <=> [Protein]-S8-aminomethyldihydrolipoyllysine + CO2 (R03425, EC 1.4.4.2). Catalysed by glycine cleavage system P protein (glycine dehydrogenase): gcvP (CFU_2022).
Step 2: [Protein]-S8-aminomethyldihydrolipoyllysine + Tetrahydrofolate <=> Dihydrolipoylprotein + 5,10-Methylenetetrahydrofolate + Ammonia (R04125, EC 2.1.2.10). Catalysed by glycine cleavage system T protein (aminomethyltransferase): gcvT (CFU_2023).
Step 3: Dihydrolipoylprotein <=> Lipoylprotein. Dihydrolipoylprotein + NAD+ <=> Lipoylprotein + NADH + H+ (R03815, EC 1.8.1.4). Catalysed by dihydrolipoyl dehydrogenase: odhL, lpd.
Step 4: From the substrate of step 2: Glycine + Tetrahydrofolate => Ammonia + 5,10-Methylenetetrahydrofolate. Glycine + Tetrahydrofolate + NAD+ <=> 5,10-Methylenetetrahydrofolate + Ammonia + CO2 + NADH + H+ (R01221, EC 1.4.1.27). Catalysed by glycine cleavage system P protein (glycine dehydrogenase): gcvP; dihydrolipoyl dehydrogenase: odhL, lpd; glycine cleavage system T protein (aminomethyltransferase): gcvT; glycine cleavage system H protein: gcvH (CFU_2021).

Further reactions
- 2-Oxoglutarate + Thiamin diphosphate => 3-Carboxy-1-hydroxypropyl-ThPP. 2-Oxoglutarate + Thiamin diphosphate <=> 3-Carboxy-1-hydroxypropyl-ThPP + CO2 (R00621, EC 1.2.4.2). Catalysed by 2-oxoglutarate dehydrogenase E1 component: sucA (CFU_1752).
- 3-Carboxy-1-hydroxypropyl-ThPP + Enzyme N6-(lipoyl)lysine <=> [Dihydrolipoyllysine-residue succinyltransferase] S-succinyldihydrolipoyllysine + Thiamin diphosphate (R03316, EC 1.2.4.2). Catalysed by 2-oxoglutarate dehydrogenase E1 component: sucA.
- [Dihydrolipoyllysine-residue succinyltransferase] S-glutaryldihydrolipoyllysine => Enzyme N6-(dihydrolipoyl)lysine + Glutaryl-CoA. Glutaryl-CoA + Enzyme N6-(dihydrolipoyl)lysine <=> CoA + [Dihydrolipoyllysine-residue succinyltransferase] S-glutaryldihydrolipoyllysine (R02571, EC 2.3.1.61). Catalysed by 2-oxoglutarate dehydrogenase E2 component (dihydrolipoamide succinyltransferase): sucB (CFU_1753).
- [Dihydrolipoyllysine-residue succinyltransferase] S-succinyldihydrolipoyllysine => Succinyl-CoA + Enzyme N6-(dihydrolipoyl)lysine. Succinyl-CoA + Enzyme N6-(dihydrolipoyl)lysine <=> CoA + [Dihydrolipoyllysine-residue succinyltransferase] S-succinyldihydrolipoyllysine (R02570, EC 2.3.1.61). Catalysed by 2-oxoglutarate dehydrogenase E2 component (dihydrolipoamide succinyltransferase): sucB.

The pathway described above: Lipoic acid metabolism - Collimonas fungivorans
KEGG pathway cfu00785
Class: Metabolism > Metabolism of cofactors and vitamins

Modules complete in this genome
- Glycine cleavage system (M00621)
- Pyruvate oxidation, pyruvate => acetyl-CoA (M00307)
- Lipoic acid biosynthesis, plants and bacteria, octanoyl-ACP => dihydrolipoyl-E2/H (M00881)
